Organism: Malus domestica
Source: MapMan bin assignment (PLAZA 5.0)

Genes assigned to this bin (2):
- MD09G1027000
- MD17G1027000

MapMan bin: Protein modification > lipidation > glycophosphatidylinositol (GPI) anchor addition > GPI transamidase complex > component GAA1
Identifier: 18.3.4.2.5
Parent bin: Protein modification > lipidation > glycophosphatidylinositol (GPI) anchor addition > GPI transamidase complex
